EMBL GEMs Clostridium amylolyticum DSM 21864: Reactions with no subsystem
Organism: Clostridium amylolyticum DSM 21864
18 reactions and 15 genes.

1. Alcohol dehydrogenase (ethanol, NADP), EC 1.1.1.71
   Acetaldehyde + H+ + NADPH -> Ethanol + NADP+  (cytosol)
   Genes: WP_073011830.1

2. Alcohol dehydrogenase (butanol) NADP depnedent, EC 1.1.1, 1.1.1.-, 1.1.1.1
   NADP+ + Butanol -> Butanal + H+ + NADPH  (cytosol)
   Genes: WP_073007537.1

3. Arsenate reductase (thioredoxin), EC 1.20.4.4
   Arsenate + Reduced thioredoxin -> Arsenite + H2O + Oxidized thioredoxin  (cytosol)
   Genes: WP_073012539.1

4. 4 carboxymuconolactone decarboxylase, EC 4.1.1.44
   4-Carboxymuconolactone -> CO2 + H+ + 5-Oxo-4,5-dihydrofuran-2-acetate  (cytosol)
   Genes: WP_073012796.1

5. LL-diaminopimelate aminotransferase, EC 2.6.1.83
   LL-2,6-Diaminoheptanedioate + 2-Oxoglutarate -> L-Glutamate + H+ + H2O + 2,3,4,5-Tetrahydrodipicolinate  (cytosol)

6. Biomass reaction
   0.000215957 10-Formyltetrahydrofolate + 0.497466 L-Alanine + 0.000215957 S-Adenosyl-L-methionine + 0.286451 L-Arginine + 0.233442 L-Asparagine + 0.233442 L-Aspartate + 52.4155 ATP + 0.00504062 Calcium + 0.00504062 Chloride + 0.000557809 CoA + 9.68419e-05 Co2+ + 0.129292 CTP + 0.000686609 Cu2+ + 0.0886878 L-Cysteine + 0.0253397 DATP + 0.0261638 DCTP + 0.0261638 DGTP + 0.0253397 DTTP + 0.000215957 FAD + 0.00650293 Fe2+ + 0.00756142 Fe3+ + 0.254849 L-Glutamine + 0.254849 L-Glutamate + 0.59329 Glycine + 0.208303 GTP + 47.0666 H2O + 0.0917461 L-Histidine + 0.281354 L-Isoleucine + 0.189029 Potassium + 0.436303 L-Leucine + 0.332324 L-Lysine + 0.148832 L-Methionine + 0.00840103 Magnesium + 0.000215957 5,10-Methylenetetrahydrofolate + 0.000669178 Mn2+ + 9.68419e-05 Menaquinol 8 + 0.00177318 NAD+ + 0.000432883 NADP+ + 0.179414 L-Phenylalanine + 0.214074 L-Proline + 0.000215957 Pyridoxal 5'-phosphate + 0.000215957 Riboflavin + 0.208977 L-Serine + 0.004201 Sulfate + 0.000215957 5,6,7,8-Tetrahydrofolate + 0.000215957 Thiamine diphosphate + 0.245675 L-Threonine + 0.0550478 L-Tryptophan + 0.133541 L-Tyrosine + 0.0968419 Undecaprenyl-diphospho-N-acetylmuramoyl-(N-acetylglucosamine)-L-ala-D-glu-meso-2,6-diaminopimeloyl-D-ala-D-ala + 0.139553 UTP + 0.409798 L-Valine + 0.000330231 Zinc -> 52.2462 ADP + 52.2462 H+ + 52.242 Phosphate + 0.749462 Diphosphate  (cytosol)

7. Glutaredoxin reductase, EC 1.8.4.2
   Glutaredoxin (oxidized) + 2 Reduced glutathione -> Glutaredoxin (reduced) + Oxidized glutathione  (cytosol)
   Genes: WP_073009036.1 or WP_083600035.1

8. SCYSSL
   2 Reduced glutathione + S-Sulfo-L-cysteine <-> L-Cysteine + Oxidized glutathione + H+ + Sulfite  (cytosol)

9. Cysteine lyase (nadph)
   L-Cysteine + H+ + NADPH -> L-Alanine + Hydrogen sulfide + NADP+  (cytosol)
   Genes: WP_073006142.1

10. Glutathione peroxidase
   Oxidized glutathione + 2 H2O <-> 2 Reduced glutathione + Hydrogen peroxide  (extracellular space)
   Genes: WP_073004256.1

11. 3 hydroxyacyl CoA dehydrogenase  acetoacetyl CoA
   Acetoacetyl-CoA + H+ + NADH <-> NAD+ + S 3 Hydroxybutyryl CoA  (cytosol)
   Genes: WP_073007545.1

12. 3 hydroxyacyl CoA dehydratase  3 hydroxybutanoyl CoA
   S 3 Hydroxybutyryl CoA <-> Crotonoyl-CoA + H2O  (cytosol)

13. NADH oxidase, EC 1.6.3.3
   H+ + NADH + O2 -> Hydrogen peroxide + NAD+  (cytosol)
   Genes: WP_073011487.1 and WP_073011491.1

14. Phosphoglycerate mutase, EC 5.4.2.12
   3-Phospho-D-glycerate <-> D-Glycerate 2-phosphate  (cytosol)
   Genes: WP_073011033.1

15. Ferredoxin : nadp reductase
   H+ + NADH + 2 NADP+ + Ferredoxin (reduced form 4:2) -> NAD+ + 2 NADPH + Ferredoxin (oxidized form 4:2)  (cytosol)
   Genes: WP_073008190.1

16. Pyruvate synthase
   CoA + Pyruvate + Ferredoxin (oxidized form 4:2) <-> Acetyl-CoA + CO2 + H+ + Ferredoxin (reduced form 4:2)  (cytosol)
   Genes: WP_073004312.1 or WP_073005622.1

17. Hydroxymethylglutaryl CoA synthase (ir), EC 2.3.3.10
   Acetoacetyl-CoA + Acetyl-CoA + H2O -> CoA + H+ + Hydroxymethylglutaryl CoA  (cytosol)

18. Hydroxymethylglutaryl CoA reductase (ir), EC 1.1.1.34
   2 H+ + 2 NADPH + Hydroxymethylglutaryl CoA -> CoA + 2 NADP+ + R Mevalonate  (cytosol)